Clusters of the STRING functional association network
Organism: Callithrix jacchus
Each line gives the genes, then the name.

SERPINB11, SERPINB13, SERPINB3, PGA, CTSV -> Pepsin catalytic domain, and RUNX1 regulates transcription of genes involved in differentiation of keratinocytes
F6UXX3_CALJA, ENSCJAP00000061503, ENSCJAP00000070252, ENSCJAP00000076298, ENSCJAP00000078822 -> Cystatin-like domain, and CD225/Dispanin family
CST9L, CST8, CST11, GZF1, ACSS1, CST7 -> Cystatin-like domain, and Acetate metabolic process
MME, DPP3, XPNPEP3, AGTR2, MMEL1, XPNPEP2, RIMKLA, DPP4, NPEPPS, ERAP2, DPEP1, H9KX54_CALJA, LVRN, ACE, TPP2, MEP1B, BRI3BP, RIMKLB, PEPD, ATP6AP2, AGTR1, FOLH1, REN, ENPEP, XPNPEP1, RNPEP, TRHDE, BLMH, AGT, ENSCJAP00000068254, PM20D1, ASPA, MEP1A, ERAP1, ACE2, PRCP, DPEP2, ENSCJAP00000076309, CPQ -> Aminopeptidase activity, and Renin-angiotensin system
MME, DPP3, XPNPEP3, AGTR2, MMEL1, XPNPEP2, DPP4, NPEPPS, ERAP2, DPEP1, LVRN, ACE, TPP2, MEP1B, BRI3BP, PEPD, ATP6AP2, AGTR1, REN, ENPEP, XPNPEP1, RNPEP, BLMH, AGT, PM20D1, MEP1A, ERAP1, ACE2, PRCP, DPEP2, ENSCJAP00000076309, CPQ -> Aminopeptidase activity, and Renin-angiotensin system
MME, AGTR2, MMEL1, XPNPEP2, DPP4, ACE, MEP1B, ATP6AP2, AGTR1, REN, ENPEP, AGT, MEP1A, ACE2, PRCP, ENSCJAP00000076309 -> Renin-angiotensin system, and Meprin A complex
AGTR2, ACE, ATP6AP2, AGTR1, REN, AGT -> Angiotensin II receptor family, and Angiotensin maturation
TINF2, TERF2IP, TERF2, ACD, POT1 -> Shelterin complex
MME, DPP4, MEP1B, MEP1A, ACE2, PRCP -> Meprin A complex, and Receptor-mediated virion attachment to host cell
DPP3, XPNPEP3, NPEPPS, ERAP2, DPEP1, LVRN, TPP2, BRI3BP, PEPD, XPNPEP1, RNPEP, BLMH, ERAP1, DPEP2 -> Metalloaminopeptidase activity, and Leukotriene D4 catabolic process
DPP3, ERAP2, TPP2, PEPD, XPNPEP1, BLMH, ERAP1 -> Mixed, incl. Peptidase M24B, X-Pro dipeptidase/aminopeptidase P, conserved site, and Aminopeptidase N-type
RIMKLA, RIMKLB, FOLH1, ENSCJAP00000068254, ASPA -> ATP-grasp fold, RimK-type, and Aspartoacylase
GPNMB, SERPINF1, RHBDF2, NRN1, TGFBI, CAPG, DIP2A -> Mixed, incl. Neuritin protein family, and Rhomboid serine protease
A1BG, RNASET2, CDNF, PIP, CES5A, MSMB, LYPD3, GAB3, SASH1, GPR78, GPR37L1, PLBD2, AZGP1, SAMD5, QSOX1, CRISP3, SERPINA9, RNASE8, SYS1, PSAP, PI3, ACP3, SLPI, PSAPL1 -> Mixed, incl. Saposin, and Four-disulfide core domains
A1BG, RNASET2, PIP, CES5A, MSMB, LYPD3, GAB3, PLBD2, AZGP1, QSOX1, CRISP3, SERPINA9, ACP3 -> Mostly uncharacterized, incl. Crisp, and Phospholipase B
RNASET2, MSMB, LYPD3, PLBD2, ACP3 -> Mixed, incl. Phospholipase B, and Ribonuclease T2 activity
CDNF, SASH1, GPR78, GPR37L1, SAMD5, RNASE8, SYS1, PSAP, PI3, SLPI, PSAPL1 -> Mixed, incl. Saposin, and ARMET-like
GPR37L1, SYS1, PSAP, PSAPL1 -> Saposin, and Prosaposin receptor activity
SASH1, SAMD5, RNASE8, PI3, SLPI -> Mixed, incl. SAM/SH3 domain-containing, and Pancreatic ribonuclease
OLFM4, ITLN2, CTSG, LAX1, PRG2, PRG3, CEACAM8, LOC100391488, VIL1, PGLYRP1, TRAFD1, F7GX25_CALJA, CEACAM19, IGSF23, CD177, EPX, MPO, CEACAM18, RFLNB, PECAM1, PRTN3, ELANE, PAPPA, BPI, VGLL3, ZBED2, ENSCJAP00000068034, ENSCJAP00000068944, ENSCJAP00000069137, CAMP, ENSCJAP00000070696, SYT13, CHI3L1, SIGLEC5, ENSCJAP00000076806, ENSCJAP00000077324, ENSCJAP00000077475, ENSCJAP00000077824, ENSCJAP00000077868, ENSCJAP00000077896, REG3G -> Mixed, incl. Defensin propeptide, and Neutrophil extravasation
CTSG, LAX1, PRG2, PRG3, CEACAM8, LOC100391488, TRAFD1, F7GX25_CALJA, CEACAM19, IGSF23, CD177, EPX, MPO, CEACAM18, RFLNB, PECAM1, PRTN3, ELANE, PAPPA, BPI, ENSCJAP00000068034, ENSCJAP00000068944, ENSCJAP00000069137, CAMP, ENSCJAP00000070696, SIGLEC5, ENSCJAP00000076806, ENSCJAP00000077324, ENSCJAP00000077475, ENSCJAP00000077824, ENSCJAP00000077868, ENSCJAP00000077896, REG3G -> Mixed, incl. Defensin propeptide, and Neutrophil extravasation
CTSG, PRG2, PRG3, LOC100391488, EPX, MPO, PRTN3, ELANE, PAPPA, BPI, ENSCJAP00000068034, ENSCJAP00000068944, ENSCJAP00000069137, CAMP, ENSCJAP00000070696, ENSCJAP00000076806, ENSCJAP00000077324, ENSCJAP00000077475, ENSCJAP00000077824, ENSCJAP00000077868, ENSCJAP00000077896, REG3G -> Mixed, incl. Defensin propeptide, and Eosinophil major basic protein
CTSG, MPO, PRTN3, ELANE, BPI, ENSCJAP00000068034, ENSCJAP00000068944, ENSCJAP00000069137, CAMP, ENSCJAP00000070696, ENSCJAP00000076806, ENSCJAP00000077324, ENSCJAP00000077475, ENSCJAP00000077824, ENSCJAP00000077868 -> Mixed, incl. Defensin propeptide, and Response to yeast
CTSG, MPO, PRTN3, ELANE, BPI, CAMP, ENSCJAP00000070696, ENSCJAP00000076806, ENSCJAP00000077324, ENSCJAP00000077824 -> Mixed, incl. Defensin propeptide, and Response to yeast
CTSG, MPO, PRTN3, ELANE, CAMP -> Response to yeast, and Cathelicidin
ANKRD28, ANKRD52, PPP6R3, PPP6R1, PPP6R2, ANKRD44, ANKRD50, PPP6C, ANKRD66, ANKRD63, ARL9, ENSCJAP00000077074 -> Protein localization to T-tubule, and SIT4 phosphatase-associated protein
PRG2, PRG3, LOC100391488, EPX, PAPPA -> Eosinophil major basic protein, and Pappalysin-1/2
LAX1, CEACAM8, TRAFD1, F7GX25_CALJA, CEACAM19, IGSF23, CD177, CEACAM18, RFLNB, PECAM1, SIGLEC5 -> Mixed, incl. Neutrophil extravasation, and FAM101 family
F7GX25_CALJA, CD177, RFLNB, PECAM1 -> Neutrophil extravasation, and FAM101 family
CEACAM8, CEACAM19, IGSF23, CEACAM18, SIGLEC5 -> Mixed, incl. Immunoglobulin V-set domain, and Sialic acid binding
ANKRD28, PPP6R3, PPP6R1, PPP6R2, ANKRD44, PPP6C -> SIT4 phosphatase-associated protein, and Protein localization to T-tubule
ITLN2, PGLYRP1, VGLL3, ZBED2, SYT13, CHI3L1 -> Mixed, incl. Zinc finger BED domain-containing protein 2/3, and Negative regulation of natural killer cell differentiation
FILIP1L, SNX22, GCSAM, ZBTB46, SLC11A1, CD2AP, SLC16A8, C1orf162, SMIM24, NYAP1, LOC100413233, MS4A5, MS4A10, SSC5D, PLTP, GDAP1L1, RIN3, ATP10D, ACP2, CPXM1, MMRN1, DDR1, TMEM47, MS4A18, MS4A15, LOC100387829, OOSP2, MS4A12, MARCKSL1, ARHGAP22, MS4A3, TMEM176A, MS4A4A, MS4A7, TMEM176B, CLNK, COL8A1, MS4A6A, KLF9, C7orf31, ENSCJAP00000073089, ENSCJAP00000073853, CD33, ENSCJAP00000076717, RAB7B, MARCKS, ABCA7, CASS4 -> Mixed, incl. CD20-like family, and MARCKS family
SNX22, GCSAM, ZBTB46, SLC11A1, SMIM24, MS4A5, SSC5D, PLTP, GDAP1L1, ATP10D, ACP2, CPXM1, MMRN1, TMEM47, MS4A18, MS4A15, LOC100387829, OOSP2, MS4A12, MARCKSL1, ARHGAP22, MS4A3, TMEM176A, TMEM176B, CLNK, KLF9, ENSCJAP00000073853, RAB7B, MARCKS -> Mixed, incl. CD20-like family, and MARCKS family
SNX22, GCSAM, ZBTB46, SLC11A1, SMIM24, SSC5D, MMRN1, LOC100387829, MARCKSL1, ARHGAP22, MS4A3, CLNK, ENSCJAP00000073853, RAB7B, MARCKS -> Mixed, incl. MARCKS family, and NRAMP family
ZBTB46, SMIM24, SSC5D, MMRN1, ARHGAP22, MS4A3, ENSCJAP00000073853, RAB7B -> Mixed, incl. Plasmacytoid dendritic cell differentiation, and Membrane-associated protein 117 kDa, PDZK1-interacting protein 1
SNX22, GCSAM, SLC11A1, LOC100387829, MARCKSL1, CLNK, MARCKS -> Mixed, incl. MARCKS family, and NRAMP family
MS4A5, PLTP, GDAP1L1, ATP10D, ACP2, CPXM1, TMEM47, MS4A18, MS4A15, OOSP2, MS4A12, TMEM176A, TMEM176B, KLF9 -> Mixed, incl. CD20-like family, and Sphingomyelin transfer activity
GDAP1L1, CPXM1, TMEM47, TMEM176A, TMEM176B -> Negative regulation of dendritic cell differentiation, and Carboxypeptidase-like, regulatory domain superfamily
MS4A5, MS4A18, MS4A15, OOSP2, MS4A12 -> Membrane-spanning 4-domains subfamily A
